MapMan bin: Phytohormone action > brassinosteroid > biosynthesis > steroid 22-alpha-hydroxylase (DWF4)
Species: Spirodela polyrhiza
Database: MapMan bin assignment (MapMan store resource 545)
Identifier: 11.3.1.1
Parent bin: Phytohormone action > brassinosteroid > biosynthesis

Genes assigned to this bin (1):
- spipo2g0104100
